EMBL GEMs Desulfovibrio vulgaris str Miyazaki F: Transport, Outer Membrane Porin
Organism: Desulfovibrio vulgaris str Miyazaki F
62 reactions and 2 genes.
The model file names no subsystems; reactions are grouped by the subsystem or pathway that their identifiers have in BiGG, VMH, KEGG or MetaCyc, so a group may be only a fragment of its pathway.

1. LalaDgluMdap (tripeptide) transport via diffusion (extracellular to periplasm)
   L-alanine-D-glutamate-meso-2,6-diaminoheptanedioate [extracellular space] <-> L-alanine-D-glutamate-meso-2,6-diaminoheptanedioate [periplasm]

2. 4-hydroxy-benzyl alcohol transport via diffusion (extracellular to periplasm)
   4-Hydroxy-benzyl alcohol [extracellular space] <-> 4-Hydroxy-benzyl alcohol [periplasm]
   Genes: WP_012611374.1

3. Acetate transport via diffusion (extracellular to periplasm)
   Acetate [extracellular space] <-> Acetate [periplasm]
   Genes: WP_012611374.1

4. Agmatine transport via diffusion (extracellular to periplasm)
   Agmatine [extracellular space] <-> Agmatine [periplasm]

5. L-alanine transport via diffusion (extracellular to periplasm)
   L-Alanine [extracellular space] <-> L-Alanine [periplasm]

6. GlcNAc-anhMurNAc transport via diffusion (extracellular to periplasm)
   N-Acetyl-D-glucosamine(anhydrous)N-Acetylmuramic acid [extracellular space] <-> N-Acetyl-D-glucosamine(anhydrous)N-Acetylmuramic acid [periplasm]

7. Arsenite transport via diffusion (extracellular to periplasm)
   Arsenite [extracellular space] <-> Arsenite [periplasm]

8. Butanesulfonate transport via diffusion (extracellular to periplasm)
   Butanesulfonate [extracellular space] <-> Butanesulfonate [periplasm]
   Genes: WP_012611374.1

9. Butyrate transport via diffusion (extracellular to periplasm)
   Butyrate (n-C4:0) [extracellular space] <-> Butyrate (n-C4:0) [periplasm]
   Genes: WP_012611374.1

10. Calcium (Ca+2) transport via diffusion (extracellular to periplasm), EC 3.6.3.8
   Calcium [extracellular space] <-> Calcium [periplasm]
   Genes: WP_012611374.1

11. Cadmium (Cd+2) transport via diffusion (extracellular to periplasm)
   Cadmium [extracellular space] <-> Cadmium [periplasm]
   Genes: WP_012611374.1

12. L-Cysteinylglycine transport via diffusion (extracellular to periplasm)
   Cys-Gly [extracellular space] <-> Cys-Gly [periplasm]

13. Chloride (Cl-1) transport via diffusion (extracellular to periplasm)
   Chloride [extracellular space] <-> Chloride [periplasm]
   Genes: WP_012611374.1

14. CO2 transport via diffusion (extracellular to periplasm)
   CO2 [extracellular space] <-> CO2 [periplasm]
   Genes: WP_012611374.1

15. Cobalt (Co+2) transport via diffusion (extracellular to periplasm)
   Co2+ [extracellular space] <-> Co2+ [periplasm]
   Genes: WP_012611374.1

16. Copper (Cu+2) transport via diffusion (extracellular to periplasm)
   Cu2+ [extracellular space] <-> Cu2+ [periplasm]
   Genes: WP_012611374.1

17. Copper (Cu+1) transport via diffusion (extracellular to periplasm)
   Cu+ [extracellular space] <-> Cu+ [periplasm]
   Genes: WP_012611374.1

18. Decanoate transport via diffusion (extracellular to periplasm)
   Decanoate (n-C10:0) [extracellular space] <-> Decanoate (n-C10:0) [periplasm]

19. D-lactate transport via diffusion (extracellular to periplasm)
   D-Lactate [extracellular space] <-> D-Lactate [periplasm]

20. Ethanesulfonate transport via diffusion (extracellular to periplasm)
   Ethanesulfonate [extracellular space] <-> Ethanesulfonate [periplasm]
   Genes: WP_012611374.1

21. Ethanol transport via diffusion (extracellular to periplasm)
   Ethanol [extracellular space] <-> Ethanol [periplasm]
   Genes: WP_012611374.1

22. Iron (II) transport via diffusion (extracellular to periplasm)
   Fe2+ [extracellular space] <-> Fe2+ [periplasm]
   Genes: WP_012611374.1

23. Iron (III) transport via diffusion (extracellular to periplasm)
   Fe3+ [extracellular space] <-> Fe3+ [periplasm]
   Genes: WP_012611374.1

24. Formate transport via diffusion (extracellular to periplasm)
   Formate [extracellular space] <-> Formate [periplasm]
   Genes: WP_012611374.1

25. D-glucuronat transport via diffusion (extracellular to periplasm)
   D-Glucuronate [extracellular space] <-> D-Glucuronate [periplasm]
   Genes: WP_012611374.1

26. L-glutamine transport via diffusion (extracellular to periplasm)
   L-Glutamine [extracellular space] <-> L-Glutamine [periplasm]

27. Glycerol transport via diffusion (extracellular to periplasm)
   Glycerol [extracellular space] <-> Glycerol [periplasm]
   Genes: WP_012611374.1

28. H2O transport via diffusion (extracellular to periplasm)
   H2O [extracellular space] <-> H2O [periplasm]
   Genes: WP_012611374.1 or WP_015945993.1 (can also be spontaneous)

29. H2s transport via diffusion (extracellular to periplasm)
   Hydrogen sulfide [extracellular space] <-> Hydrogen sulfide [periplasm]

30. Hydrogen transport via diffusion (extracellular to periplasm)
   H2 [extracellular space] <-> H2 [periplasm]
   Genes: WP_012611374.1

31. Proton transport via diffusion (extracellular to periplasm)
   H+ [extracellular space] <-> H+ [periplasm]
   Genes: WP_012611374.1

32. Hypoxanthine transport via diffusion (extracellular to periplasm)
   Hypoxanthine [extracellular space] <-> Hypoxanthine [periplasm]
   Genes: WP_012611374.1

33. L-isoleucine transport via diffusion (extracellular to periplasm)
   L-Isoleucine [extracellular space] <-> L-Isoleucine [periplasm]
   Genes: WP_012611374.1

34. Isethionate transport via diffusion (extracellular to periplasm)
   Isethionic acid [extracellular space] <-> Isethionic acid [periplasm]
   Genes: WP_012611374.1

35. Potassium transport via diffusion (extracellular to periplasm)
   Potassium [extracellular space] <-> Potassium [periplasm]
   Genes: WP_012611374.1

36. L-leucine transport via diffusion (extracellular to periplasm)
   L-Leucine [extracellular space] <-> L-Leucine [periplasm]
   Genes: WP_012611374.1

37. L-lactate transport via diffusion (extracellular to periplasm)
   L-Lactate [extracellular space] <-> L-Lactate [periplasm]

38. L-lysine transport via diffusion (extracellular to periplasm)
   L-Lysine [extracellular space] <-> L-Lysine [periplasm]
   Genes: WP_012611374.1

39. Methanol transport via diffusion (extracellular to periplasm)
   Methanol [extracellular space] <-> Methanol [periplasm]
   Genes: WP_012611374.1

40. Magnesium (Mg+2) transport via diffusion (extracellular to periplasm)
   Magnesium [extracellular space] <-> Magnesium [periplasm]
   Genes: WP_012611374.1

41. Manganese (Mn+2) transport via diffusion (extracellular to periplasm)
   Mn2+ [extracellular space] <-> Mn2+ [periplasm]
   Genes: WP_012611374.1

42. Methanesulfonate transport via diffusion (extracellular to periplasm)
   Methanesulfonate [extracellular space] <-> Methanesulfonate [periplasm]
   Genes: WP_012611374.1

43. Sodium transport via diffusion (extracellular to periplasm)
   Sodium [extracellular space] <-> Sodium [periplasm]
   Genes: WP_012611374.1

44. Ammonia transport via diffusion (extracellular to periplasm)
   Ammonium [extracellular space] <-> Ammonium [periplasm]
   Genes: WP_012611374.1 (can also be spontaneous)

45. Nickel transport via diffusion (extracellular to periplasm)
   Nickel [extracellular space] <-> Nickel [periplasm]
   Genes: WP_012611374.1

46. Nitrite transport via diffusion (extracellular to periplasm)
   Nitrite [extracellular space] <-> Nitrite [periplasm]
   Genes: WP_012611374.1

47. Nitrate transport via diffusion (extracellular to periplasm)
   Nitrate [extracellular space] <-> Nitrate [periplasm]
   Genes: WP_012611374.1

48. Octanoate transport via diffusion (extracellular to periplasm)
   Octanoate (n-C8:0) [extracellular space] <-> Octanoate (n-C8:0) [periplasm]

49. Phosphate transport via diffusion (extracellular to periplasm)
   Phosphate [extracellular space] <-> Phosphate [periplasm]
   Genes: WP_012611374.1

50. Propionate transport via diffusion
   Propionate (n-C3:0) [extracellular space] <-> Propionate (n-C3:0) [periplasm]
   Genes: WP_012611374.1

51. L-Prolinylglycine transport via diffusion (extracellular to periplasm)
   L-Prolinylglycine [extracellular space] <-> L-Prolinylglycine [periplasm]

52. Putrescine transport via diffusion (extracellular to periplasm)
   Putrescine [extracellular space] <-> Putrescine [periplasm]

53. Pyruvate transport via diffusion (extracellular to periplasm)
   Pyruvate [extracellular space] <-> Pyruvate [periplasm]
   Genes: WP_012611374.1

54. Sulfite transport via diffusion (extracellular to periplasm)
   Sulfite [extracellular space] <-> Sulfite [periplasm]
   Genes: WP_012611374.1

55. Sulfate transport via diffusion (extracellular to periplasm)
   Sulfate [extracellular space] <-> Sulfate [periplasm]
   Genes: WP_012611374.1

56. Sulfoaceate transport via diffusion (extracellular to periplasm)
   Sulfoacetate [extracellular space] <-> Sulfoacetate [periplasm]
   Genes: WP_012611374.1

57. D-tartrate transport via diffusion (extracellular to periplasm)
   D-tartrate [extracellular space] <-> D-tartrate [periplasm]

58. L-threonine transport via diffusion (extracellular to periplasm)
   L-Threonine [extracellular space] <-> L-Threonine [periplasm]

59. Thiosulfate transport via diffusion (extracellular to periplasm)
   Thiosulfate [extracellular space] <-> Thiosulfate [periplasm]
   Genes: WP_012611374.1

60. Uracil transport via diffusion (extracellular to periplasm)
   Uracil [extracellular space] <-> Uracil [periplasm]

61. L-valine transport via diffusion (extracellular to periplasm)
   L-Valine [extracellular space] <-> L-Valine [periplasm]
   Genes: WP_012611374.1

62. Zinc (Zn+2) transport via diffusion (extracellular to periplasm)
   Zinc [extracellular space] <-> Zinc [periplasm]
   Genes: WP_012611374.1